Mucin type O-glycan biosynthesis - Scomber japonicus (chub mackerel)
KEGG pathway sjo00512
Organism: Scomber japonicus (chub mackerel) (Eukaryotes > Animals > Fishes > other Teleostei)
The steps and any description are KEGG's general ones. This genome's genes are matched to them by orthology.
Class: Metabolism > Glycan biosynthesis and metabolism

O-glycans are a class of glycans that modify serine or threonine residues of proteins. Biosynthesis of O-glycans starts from the transfer of N-acetylgalactosamine (GalNAc) to serine or threonine. The first GalNAc may be extended with sugars including galactose, N-acetylglucosamine, fucose, or sialic acid, but not mannose, glucose, or xylose. Depending on the sugars added, there are four common O-glycan core structures, cores 1 through 4, and an additional four, cores 5 though 8. Mucins are highly O-glycosylated glycoproteins ubiquitous in mucous secretions on cell surfaces and in body fluids. Mucin O-glycans can be branched, and many sugars or groups of sugars are antigenic. Important modifications of mucin O-glycans include O-acetylation of sialic acid and O-sulfation of galactose and N-acetylglucosamine.

O-glycan biosynthesis, mucin type core (module M00056, partly present):
1) [Protein]-L-serine + UDP-N-acetyl-D-galactosamine => Tn antigen. UDP-N-acetyl-D-galactosamine + [Protein]-L-serine <=> UDP + Tn antigen (R05907, EC 2.4.1.41). Catalysed by polypeptide N-acetylgalactosaminyltransferase: 128353102, galnt2 (128356784), galnt18b (128357007), 128357665, galnt6 (128357781), 128358356, 128358906, 128359465, galnt17 (128360161), galnt9 (128365402), galnt1 (128365925), 128367635, galnt3 (128367897), galnt13 (128368031), 128371316, 128371317, galnt4 (128373702), galnt12 (128373703), 128374447, galnt16 (128375040), galnt14 (128377587), galnt7 (128381488), galnt11 (128382114).
2) Tn antigen => Thomsen-Friedenreich antigen. UDP-D-galactose + Tn antigen <=> UDP + Thomsen-Friedenreich antigen (R05908, EC 2.4.1.122). Catalysed by glycoprotein-N-acetylgalactosamine 3-beta-galactosyltransferase: c1galt1lb (128354939), c1galt1la (128357948), 128373955, 128373956; C1GALT1-specific chaperone 1: c1galt1c1 (128363044).
3) Thomsen-Friedenreich antigen => (Gal)1 (GalNAc)1 (GlcNAc)1 (Ser/Thr)1. UDP-N-acetyl-D-glucosamine + Thomsen-Friedenreich antigen <=> UDP + G00025 (R05912, EC 2.4.1.102). Catalysed by beta-1,3-galactosyl-O-glycosyl-glycoprotein beta-1,6-N-acetylglucosaminyltransferase: 128364919; N-acetylglucosaminyltransferase 3, mucin type: gcnt3 (128359409); beta-1,6-N-acetylglucosaminyltransferase 4: gcnt4a (128365003), 128379874.
4) From the product of step 1: Tn antigen => (GalNAc)1 (GlcNAc)1 (Ser/Thr)1. Reaction R05909. No gene is listed for this step.
5) (GalNAc)1 (GlcNAc)1 (Ser/Thr)1 => (GalNAc)1 (GlcNAc)2 (Ser/Thr)1. UDP-N-acetyl-D-glucosamine + G00028 <=> UDP + G00029 (R05915, EC 2.4.1.148). Catalysed by N-acetylglucosaminyltransferase 3, mucin type: gcnt3.
6) From the product of step 1: Tn antigen => (GalNAc)1 (GlcNAc)1 (Ser/Thr)1. UDP-N-acetyl-D-glucosamine + Tn antigen <=> UDP + G00031 (R05910, EC 2.4.1.102). Catalysed by beta-1,3-galactosyl-O-glycosyl-glycoprotein beta-1,6-N-acetylglucosaminyltransferase: 128364919.

Further reactions:
  Tn antigen => Sialyl-Tn antigen. CMP-N-acetylneuraminate + Tn antigen <=> CMP + Sialyl-Tn antigen (R05911, EC 2.4.3.3). Catalysed by alpha-N-acetylgalactosaminide alpha-2,6-sialyltransferase (sialyltransferase 7A): 128381091.
  Thomsen-Friedenreich antigen => Sialyl T antigen. CMP-N-acetylneuraminate + Thomsen-Friedenreich antigen <=> CMP + Sialyl T antigen (R05913, EC 2.4.3.4). Catalysed by beta-galactoside alpha-2,3-sialyltransferase (sialyltransferase 4A): 128373988; beta-galactoside alpha-2,3-sialyltransferase (sialyltransferase 4B): st3gal2 (128359479).
  Sialyl T antigen => (Gal)1 (GalNAc)1 (Neu5Ac)2 (Ser/Thr)1. CMP-N-acetylneuraminate + Sialyl T antigen <=> CMP + G00027 (R05914, EC 2.4.3.3, 2.4.3.7). Catalysed by N-acetylgalactosaminide alpha-2,6-sialyltransferase (sialyltransferase 7C): st6galnac3 (128369274); N-acetylgalactosaminide alpha-2,6-sialyltransferase (sialyltransferase 7D): st6galnac4 (128379796); alpha-N-acetylgalactosaminide alpha-2,6-sialyltransferase (sialyltransferase 7A): 128381091; alpha-N-acetylgalactosaminide alpha-2,6-sialyltransferase (sialyltransferase 7B): st6galnac (128381909).
  Thomsen-Friedenreich antigen => (Gal)1 (GalNAc)1 (Neu5Ac)1 (Ser/Thr)1. CMP-N-acetylneuraminate + Thomsen-Friedenreich antigen <=> CMP + G10794 (R12704, EC 2.4.3.3). Catalysed by alpha-N-acetylgalactosaminide alpha-2,6-sialyltransferase (sialyltransferase 7A): 128381091; alpha-N-acetylgalactosaminide alpha-2,6-sialyltransferase (sialyltransferase 7B): st6galnac.
  Thomsen-Friedenreich antigen => (Gal)1 (GalNAc)1 (GlcNAc)1 (Ser/Thr)1. UDP-N-acetyl-D-glucosamine + Thomsen-Friedenreich antigen <=> UDP + G13153 (R12705). Catalysed by beta-1,3-N-acetylglucosaminyltransferase 3: 128362250, 128370937.
  (GalNAc)1 (GlcNAc)1 (Ser/Thr)1 => (Gal)1 (GalNAc)1 (GlcNAc)1 (Ser/Thr)1. UDP-D-galactose + G00031 <=> UDP + G00032 (R07628, EC 2.4.1.-). Catalysed by beta-1,4-galactosyltransferase 5: b4galt5 (128356889).
